Lysine degradation - Georhizobium profundi
KEGG pathway abaw00310
Organism: Georhizobium profundi (Prokaryotes > Bacteria > Alphaproteobacteria > Georhizobium)
The steps and any description are KEGG's general ones. This genome's genes are matched to them by orthology.
Class: Metabolism > Amino acid metabolism

Reactions:
* 5-Oxopentanoate <=> Glutarate. 5-Oxopentanoate + NAD+ + H2O <=> Glutarate + NADH + H+ (R02401, EC 1.2.1.20). Catalysed by succinate-semialdehyde dehydrogenase / glutarate-semialdehyde dehydrogenase: D5400_04610, D5400_18540.
* Glutaryl-CoA => Crotonoyl-CoA. Glutaryl-CoA + Electron-transferring flavoprotein <=> Crotonoyl-CoA + Reduced electron-transferring flavoprotein + CO2 (R02488, EC 1.3.8.6). Catalysed by glutaryl-CoA dehydrogenase: D5400_08880.
* Crotonoyl-CoA => (S)-3-Hydroxybutanoyl-CoA. (S)-3-Hydroxybutanoyl-CoA <=> Crotonoyl-CoA + H2O (R03026, EC 4.2.1.17). Catalysed by enoyl-CoA hydratase: D5400_21190; 3-hydroxyacyl-CoA dehydrogenase / enoyl-CoA hydratase / 3-hydroxybutyryl-CoA epimerase: D5400_05430.
* (S)-3-Hydroxybutanoyl-CoA <=> Acetoacetyl-CoA. (S)-3-Hydroxybutanoyl-CoA + NAD+ <=> Acetoacetyl-CoA + NADH + H+ (R01975, EC 1.1.1.35). Catalysed by 3-hydroxyacyl-CoA dehydrogenase / enoyl-CoA hydratase / 3-hydroxybutyryl-CoA epimerase: D5400_05430.
* Acetoacetyl-CoA => Acetyl-CoA. 2 Acetyl-CoA <=> CoA + Acetoacetyl-CoA (R00238, EC 2.3.1.9). Catalysed by acetyl-CoA C-acetyltransferase: D5400_04675, D5400_05435, D5400_18610.
* [Dihydrolipoyllysine-residue succinyltransferase] S-glutaryldihydrolipoyllysine => Glutaryl-CoA. Glutaryl-CoA + Enzyme N6-(dihydrolipoyl)lysine <=> CoA + [Dihydrolipoyllysine-residue succinyltransferase] S-glutaryldihydrolipoyllysine (R02571, EC 2.3.1.61). Catalysed by 2-oxoglutarate dehydrogenase E2 component (dihydrolipoamide succinyltransferase): odhB (D5400_03295).
* Enzyme N6-(dihydrolipoyl)lysine => Enzyme N6-(lipoyl)lysine. Enzyme N6-(dihydrolipoyl)lysine + NAD+ <=> Enzyme N6-(lipoyl)lysine + NADH + H+ (R07618, EC 1.8.1.4). Catalysed by dihydrolipoyl dehydrogenase: D5400_03300, lpdA (D5400_03370), lpdA (D5400_13285).
* D-Lysine <=> 6-Amino-2-oxohexanoate. D-Lysine + 2-Oxo acid <=> 6-Amino-2-oxohexanoate + D-Amino acid (R02851, EC 2.6.1.21). Catalysed by D-alanine transaminase: D5400_12960.
* 4-Trimethylammoniobutanal => 4-Trimethylammoniobutanoate. 4-Trimethylammoniobutanal + NAD+ + H2O <=> 4-Trimethylammoniobutanoate + NADH + H+ (R03283, EC 1.2.1.3). Catalysed by aldehyde dehydrogenase (NAD+): D5400_06935, D5400_10060.
